# Taurine and hypotaurine metabolism - Paraglaciecola mesophila
KEGG pathway pmes00430
Organism: Paraglaciecola mesophila (Prokaryotes > Bacteria > other Gammaproteobacteria > Paraglaciecola)
The steps and any description are KEGG's general ones. This genome's genes are matched to them by orthology.
Class: Metabolism > Metabolism of other amino acids

[Reactions]
* L-Cysteate => Taurine. L-Cysteate <=> Taurine + CO2 (R01682, EC 4.1.1.15). Catalysed by glutamate decarboxylase: FX988_03005.
* L-Glutamate => 2-Oxoglutarate. L-Glutamate + NAD+ + H2O <=> 2-Oxoglutarate + Ammonia + NADH + H+ (R00243, EC 1.4.1.2). Catalysed by glutamate dehydrogenase: FX988_00552.
* Taurine => 5-L-Glutamyl-taurine. (5-L-Glutamyl)-peptide + Taurine <=> Peptide + 5-L-Glutamyl-taurine (R01687, EC 2.3.2.2). Catalysed by gamma-glutamyltranspeptidase / glutathione hydrolase: FX988_00152, FX988_03477.
* L-Alanine <=> Pyruvate. L-Alanine + NAD+ + H2O <=> Pyruvate + Ammonia + NADH + H+ (R00396, EC 1.4.1.1). Catalysed by alanine dehydrogenase: FX988_00815.
* 3-Sulfino-L-alanine => Hypotaurine. 3-Sulfino-L-alanine <=> Hypotaurine + CO2 (R02466, EC 4.1.1.15). Catalysed by glutamate decarboxylase: FX988_03005.
